L-valine biosynthesis in Larkinella punicea

Class: Amino-acid biosynthesis. Proteins placed by automatic annotation (unreviewed entries).

Sub-pathway: L-valine from pyruvate
Step 1 of 4: acetolactate synthase (EC 2.2.1.6). Genes: ilvB (DUE52_19545, A0A368JJT0), DUE52_19540 (A0A368JJT7)
  2 pyruvate + H(+) = (2S)-2-acetolactate + CO2 [RHEA:25249]
Step 3 of 4: dihydroxy-acid dehydratase (EC 4.2.1.9). Genes: ilvD (DUE52_19550, A0A368JL18)
  (2R,3R)-2,3-dihydroxy-3-methylpentanoate = (S)-3-methyl-2-oxopentanoate + H2O [RHEA:27694]
  (2R)-2,3-dihydroxy-3-methylbutanoate = 3-methyl-2-oxobutanoate + H2O [RHEA:24809]
Step 4 of 4: branched-chain-amino-acid transaminase (EC 2.6.1.42). Genes: DUE52_31665 (A0A368JEJ9)
  L-valine + 2-oxoglutarate = 3-methyl-2-oxobutanoate + L-glutamate [RHEA:24813]
  L-isoleucine + 2-oxoglutarate = (S)-3-methyl-2-oxopentanoate + L-glutamate [RHEA:24801]
  L-leucine + 2-oxoglutarate = 4-methyl-2-oxopentanoate + L-glutamate [RHEA:18321]

Not placed at a step:
Other members. Genes: ilvC (DUE52_19530, A0A368JLH7)
